A KEGG organism pathway
Organism: Wallemia ichthyophaga (Eukaryotes > Fungi > Basidiomycetes > Wallemiomycetes)
Projected from a reference pathway through KEGG orthologs, so not all of it need apply to this organism.

Reaction sequence 1 (genes listed for only part of it):
1. Propanoyl-CoA <=> Propenoyl-CoA. Reaction R04432 or R12356. No gene is listed for this step.
2. Propenoyl-CoA <=> 3-Hydroxypropionyl-CoA. 3-Hydroxypropionyl-CoA <=> Propenoyl-CoA + H2O (R03045, EC 4.2.1.-). Catalysed by multifunctional beta-oxidation protein: J056_002099.
3. 3-Hydroxypropionyl-CoA <=> 3-Hydroxypropanoate. 3-Hydroxypropanoate + CoA <=> 3-Hydroxypropionyl-CoA + H2O (R03158, EC 3.1.2.4). Catalysed by 3-hydroxyisobutyryl-CoA hydrolase: J056_003944.
4. 3-Hydroxypropanoate <=> 3-Oxopropanoate. Reaction R01608. No gene is listed for this step.
5. 3-Oxopropanoate => Acetyl-CoA. 3-Oxopropanoate + CoA + NAD+ <=> Acetyl-CoA + CO2 + NADH + H+ (R00705, EC 1.2.1.18, 1.2.1.27). Catalysed by malonate-semialdehyde dehydrogenase (acetylating) / methylmalonate-semialdehyde dehydrogenase: J056_004801. Alternatively: 3-Oxopropanoate + CoA + NADP+ <=> Acetyl-CoA + CO2 + NADPH + H+ (R00706, EC 1.2.1.18). Catalysed by malonate-semialdehyde dehydrogenase (acetylating) / methylmalonate-semialdehyde dehydrogenase: J056_004801.

Further reactions:
* beta-Alanine <=> 3-Oxopropanoate. beta-Alanine + 2-Oxoglutarate <=> 3-Oxopropanoate + L-Glutamate (R00908, EC 2.6.1.19). Catalysed by 4-aminobutyrate aminotransferase: J056_000930; 4-aminobutyrate aminotransferase / (S)-3-amino-2-methylpropionate transaminase: J056_003686.
* beta-Alanine => Pantothenate. ATP + (R)-Pantoate + beta-Alanine <=> AMP + Diphosphate + Pantothenate (R02473, EC 6.3.2.1). Catalysed by pantoate--beta-alanine ligase: J056_000573.
* L-Aspartate => beta-Alanine. L-Aspartate <=> beta-Alanine + CO2 (R00489, EC 4.1.1.15). Catalysed by glutamate decarboxylase: J056_000614.
* 3-Aminopropanal => beta-Alanine. 3-Aminopropanal + NAD+ + H2O <=> beta-Alanine + NADH + H+ (R00904, EC 1.2.1.3). Catalysed by aldehyde dehydrogenase (NAD+): J056_000206, J056_000253, J056_001597.
* 4-Aminobutyraldehyde => 4-Aminobutanoate. 4-Aminobutyraldehyde + NAD+ + H2O <=> 4-Aminobutanoate + NADH + H+ (R02549, EC 1.2.1.3). Catalysed by aldehyde dehydrogenase (NAD+): J056_000206, J056_000253, J056_001597.
* 1,3-Diaminopropane => 3-Aminopropanal. 1,3-Diaminopropane + Oxygen + H2O <=> 3-Aminopropanal + Ammonia + Hydrogen peroxide (R03139, EC 1.4.3.21). Catalysed by primary-amine oxidase: J056_001596, J056_004783, J056_001609.

Name of this pathway: beta-Alanine metabolism - Wallemia ichthyophaga
KEGG pathway wic00410
Class: Metabolism > Metabolism of other amino acids
